A KEGG organism pathway
Organism: Mastomys coucha (southern multimammate mouse) (Eukaryotes > Animals > Mammals > Rodents)
Derived from the reference map by orthology, which does not show that the pathway is active here.

Interactions and regulation (reference wiring, genes placed by orthology)
* Uba1/Uba7 binds Uba52 group (Uba52, Rps27a, Ubb, 116074216 [RP-L40e], 116080143 [UBB_C], 116082443 [UBB_C], 116087665 [UBB_C]).
* Prkn has lost its interaction with Ube2l3/Ube2l6/116087411 [UBE2L3], the complex of Psma6 group (Psma6, Psma2, Psma4, Psma8, Psma7, Psma5, Psma1, Psma3, Psmb6, Psmb7, Psmb3, Psmb2, Psmb5, Psmb1, Psmb4) + Psmc2 group (Psmc2, Psmc1, Psmc4, Psmc6, Psmc3, Psmc5, Psmd2, Psmd1, Psmd3, Psmd9, Psmd12, Psmd11, Psmd6, Psmd7, Psmd13, Psmd4, Psmd14, Psmd8, Adrm1, Sem1), Snca, Gpr37, Septin5 and Sncaip.
* Ube2l3/Ube2l6/116087411 [UBE2L3] binds Uba52 group.
* Uba52 group binds Uba52 group.
* Snca inhibits the complex of Psma6 group + Psmc2 group.
* Snca inhibits Hspa5.
* Hspa5 inhibits Atf6, Ern1 and Eif2ak3.
* Atf6 induces expression of Ddit3.
* Eif2ak3 activates Eif2s1.
* Eif2s1 activates Atf4.
* Atf4 induces expression of Ddit3.
* Ern1 activates Xbp1.
* Adenosine activates Adora2a.
* Adora2a activates Gnal/116091495 [GNAS]/116091496 [GNAS].
* Gnal/116091495 [GNAS]/116091496 [GNAS] activates Adcy5.
* Adcy5 activates 3',5'-Cyclic AMP.
* 3',5'-Cyclic AMP activates Prkaca/Prkacb.
* Calcium cation activates Calml4 group (Calml4, Calm1, Calm2, Calm3, 116069997 [CALM], 116081777 [CALM], 116082411 [CALM], 116102663 [CALM]).
* Calml4 group activates Camk2b group (Camk2b, Camk2g, Camk2a, Camk2d).
* Camk2b group activates Mapt by phosphorylation.
* Prkn activates Plcg1.
* Plcg1 activates D-myo-Inositol 1,4,5-trisphosphate and Diacylglycerol.
* D-myo-Inositol 1,4,5-trisphosphate activates Itpr1/Itpr2/Itpr3.
* Itpr1/Itpr2/Itpr3 activates Calcium cation.
* Prkn has lost its interaction with Maoa/Maob.
* Snca has lost its interaction with Th.
* Dopamine has lost its interaction with Drd2 and Drd1.
* Drd2 has lost its interaction with Gnai2/Gnai3/116097497 [GNAI].
* Gnai2/Gnai3/116097497 [GNAI] has lost its interaction with Adcy5.
* Drd1 has lost its interaction with Gnal/116091495 [GNAS]/116091496 [GNAS].
* Gnal/116091495 [GNAS]/116091496 [GNAS] has lost its interaction with Adcy5.
* Adcy5 has lost its interaction with 3',5'-Cyclic AMP.
* 3',5'-Cyclic AMP has lost its interaction with Prkaca/Prkacb.
* Snca inhibits Slc18a1/Slc18a2.
* Rotenone inhibits ND1 group (ND1, ND2, ND3, ND4, ND4L, ND5, ND6, Ndufv1, Ndufv2, Ndufv3, Ndufa1, Ndufa2, Ndufa3, Coxfa4l2, Coxfa4, Ndufa5, Ndufa6, Ndufa7, Ndufa8, Ndufa9, Ndufa10, Ndufab1, Ndufa11, Ndufa12, Ndufa13, Ndufb1, Ndufb2, Ndufb3, Ndufb4, Ndufb5, Ndufb6, Ndufb7, Ndufb8, Ndufb9, Ndufb10, Ndufb11, Ndufs1, Ndufs2, Ndufs3, Ndufs4, Ndufs5, Ndufs6, Ndufs7, Ndufs8, Ndufc2, 116080991 [NDUFA5]).
* Manganese inhibits Sdha group (Sdha, Sdhb, Sdhc, Sdhd).
* 1-Methyl-4-phenylpyridinium inhibits ND1 group.
* Pink1 inhibits ND1 group.
* Snca inhibits ND1 group.
* Calcium cation activates Vdac1 group (Vdac1, Slc25a4, Slc25a5, Slc25a31, Ppif, Vdac2, Vdac3, 116099029 [VDAC1], 116068035 [SLC25A4S], 116068749 [SLC25A4S]).
* Vdac1 group activates 116090342 [CYC]/116098897 [CYC].
* 116090342 [CYC]/116098897 [CYC] activates Casp9.
* Casp9 activates Casp3.
* Trap1 inhibits 116090342 [CYC]/116098897 [CYC].
* Pink1 has lost its interaction with Htra2.
* Htra2 inhibits 116090342 [CYC]/116098897 [CYC].
* Apaf1 activates Casp9.
* Maneb inhibits CYTB group (CYTB, 116082198 [UQCRFS1], 116074595 [CYC1], 116073065 [QCR1], 116102887 [QCR2], 116096453 [QCR6], 116082347 [QCR7], 116077290 [QCR8], 116069534 [QCR9], 116075740 [QCR10]).
* Pink1 has lost its interaction with Prkn.
* Prkn has lost its interaction with Mfn1/Mfn2.
* Park7 has lost its interaction with Bcl2l1.
* Bcl2l1 has lost its interaction with Bax.
* Bax activates 116090342 [CYC]/116098897 [CYC].
* Prkn has lost its interaction with Bax.
* Snca inhibits Kif5a group (Kif5a, Kif5b, Kif5c, Klc4, Klc1, Klc3, Klc2).
* Tubal3 group (Tubal3, Tuba8, 116088942 [TUBA], 116098456 [TUBA], 116099610 [TUBA], 116099794 [TUBA]) binds Tubb3 group (Tubb3, Tubb4a, Tubb, Tubb6, Tubb4b, Tubb1, 116075389 [TUBB]).
* Reactive oxygen species inhibits Keap1 and Txn2/Txn.
* Txn2/Txn inhibits the complex of Daxx + Map3k5.
* The complex of Daxx + Map3k5 activates Mapk10/Mapk9/Mapk8.
* Keap1 inhibits Nfe2l2.
* Nfe2l2 induces expression of Txn2/Txn.
* Daxx has lost its interaction with Park7 and Tp53.
* Park7 has lost its interaction with the complex of Daxx + Map3k5, Nfe2l2 and Tp53.
* Tp53 induces expression of Dusp1.

Genes
* Mapk10 (116067982): mitogen-activated protein kinase 10 isoform X1 [K04440; EC 2.7.11.24]
* 116068035: solute carrier family 25 (mitochondrial adenine nucleotide translocator), member 4/5/6/31 [K05863]
* 116068251: cytochrome c oxidase subunit 6a [K02266]
* Psmd9 (116068387): 26S proteasome non-ATPase regulatory subunit 9 [K06693]
* 116068749: solute carrier family 25 (mitochondrial adenine nucleotide translocator), member 4/5/6/31 [K05863]
* Vdac3 (116069012): voltage-dependent anion-selective channel protein 3 isoform X1 [K15041]
* Slc25a4 (116069234): ADP/ATP translocase 1 [K05863]
* Casp3 (116069240): caspase-3 [K02187; EC 3.4.22.56]
* Camk2b (116069264): calcium/calmodulin-dependent protein kinase type II subunit beta isoform X1 [K04515; EC 2.7.11.17]
* Rps27a (116069335): ubiquitin-40S ribosomal protein S27a [K02977]
* Ndufa13 (116069436): NADH dehydrogenase [ubiquinone] 1 alpha subcomplex subunit 13 [K11353]
* Uba52 (116069469): ubiquitin-60S ribosomal protein L40 [K02927]
* 116069534: ubiquinol-cytochrome c reductase subunit 9 [K00419]
* Ndufb7 (116069684): NADH dehydrogenase [ubiquinone] 1 beta subcomplex subunit 7 [K03963]
* Prkaca (116069698): cAMP-dependent protein kinase catalytic subunit alpha isoform X1 [K04345; EC 2.7.11.11]
* Xbp1 (116069833): LOW QUALITY PROTEIN: X-box-binding protein 1 [K09027]
* 116069997: calmodulin-like [K02183]
* Psmd7 (116070128): 26S proteasome non-ATPase regulatory subunit 7 isoform X1 [K03038]
* 116070294: cytochrome c oxidase subunit 4 [K02263]
* Tubb3 (116070367): tubulin beta-3 chain [K07375]
* Uchl1 (116071098): ubiquitin carboxyl-terminal hydrolase isozyme L1 [K05611; EC 3.4.19.12]
* 116071167: cytochrome c oxidase subunit 7b [K02271]
* Slc18a1 (116071446): chromaffin granule amine transporter [K08155]
* Maoa (116071698): amine oxidase [flavin-containing] A [K00274; EC 1.4.3.4]
* 116071976: cytochrome c oxidase subunit 5a [K02264]
* Gnai2 (116072321): guanine nucleotide-binding protein G(i) subunit alpha-2 [K04630]
* 116073065: ubiquinol-cytochrome c reductase core subunit 1 [K00414]
* Uba7 (116073071): ubiquitin-like modifier-activating enzyme 7 isoform X1 [K10698; EC 6.2.1.45]
* Ndufb11 (116073091): NADH dehydrogenase [ubiquinone] 1 beta subcomplex subunit 11, mitochondrial [K11351]
* Sdhd (116073180): succinate dehydrogenase [ubiquinone] cytochrome b small subunit, mitochondrial [K00237]
* 116073347: cytochrome c oxidase subunit 7a [K02270]
* Uba1 (116073401): ubiquitin-like modifier-activating enzyme 1 [K03178; EC 6.2.1.45]
* Drd2 (116073403): D(2) dopamine receptor isoform X1 [K04145]
* Calml4 (116073523): calmodulin-like protein 4 isoform X1 [K02183]
* Psma4 (116073836): proteasome subunit alpha type-4 [K02728; EC 3.4.25.1]
* Keap1 (116073905): kelch-like ECH-associated protein 1 [K10456]
* 116074216: ubiquitin-like [K02927]
* Slc39a7 (116074256): zinc transporter SLC39A7 [K14713]
* Tubb4a (116074272): tubulin beta-4A chain [K07375]
* 116074595: ubiquinol-cytochrome c reductase cytochrome c1 subunit [K00413]
* Tubb (116074609): tubulin beta chain [K07375]
* Ube2g2 (116074817): ubiquitin-conjugating enzyme E2 G2 [K04555; EC 2.3.2.23]
* Klc4 (116074836): kinesin light chain 4 isoform X1 [K10407]
* Ndufa11 (116074922): NADH dehydrogenase [ubiquinone] 1 alpha subcomplex subunit 11 [K03956]
* Adora2a (116075043): adenosine receptor A2a [K04266]
* Daxx (116075120): death domain-associated protein 6 [K02308]
* Ndufv3 (116075130): NADH dehydrogenase [ubiquinone] flavoprotein 3, mitochondrial isoform X1 [K03944]
* Mcu (116075282): calcium uniporter protein, mitochondrial isoform X1 [K20858]
* Txn2 (116075300): thioredoxin, mitochondrial [K03671]
* 116075389: tubulin beta chain-like [K07375]
* Itpr3 (116075536): inositol 1,4,5-trisphosphate receptor type 3 isoform X1 [K04960]
* Ndufs7 (116075723): NADH dehydrogenase [ubiquinone] iron-sulfur protein 7, mitochondrial [K03940; EC 7.1.1.2]
* 116075740: ubiquinol-cytochrome c reductase subunit 10 [K00420]
* Apaf1 (116075741): apoptotic protease-activating factor 1 [K02084]
* Kif5a (116076048): kinesin heavy chain [K10396; EC 5.6.1.3]
* Atf4 (116076129): cyclic AMP-dependent transcription factor ATF-4 [K04374]
* Atp5f1b (116076143): ATP synthase subunit beta, mitochondrial [K02133; EC 7.1.2.2]
* Coxfa4l2 (116076179): NADH dehydrogenase [ubiquinone] 1 alpha subcomplex subunit 4-like 2 [K03948]
* Ndufa12 (116076188): NADH dehydrogenase [ubiquinone] 1 alpha subcomplex subunit 12 [K11352]
* Slc39a3 (116076237): zinc transporter ZIP3 [K14709]
* Ndufa7 (116076307): NADH dehydrogenase [ubiquinone] 1 alpha subcomplex subunit 7 [K03951]
* Ddit3 (116076417): DNA damage-inducible transcript 3 protein [K04452]
* Slc39a5 (116076451): zinc transporter ZIP5 isoform X1 [K14711]
* Atp5f1d (116076583): ATP synthase subunit delta, mitochondrial isoform X1 [K02134]
* Ndufa6 (116076712): NADH dehydrogenase [ubiquinone] 1 alpha subcomplex subunit 6 [K03950]
* Psmc5 (116076748): 26S proteasome regulatory subunit 8 [K03066]
* Mapk9 (116076765): mitogen-activated protein kinase 9 isoform X1 [K04440; EC 2.7.11.24]
* Prkn (116076805): E3 ubiquitin-protein ligase parkin isoform X1 [K04556; EC 2.3.2.31]
* Ern1 (116076830): serine/threonine-protein kinase/endoribonuclease IRE1 isoform X1 [K08852; EC 2.7.11.1, 3.1.26.-]
* Mapt (116076902): microtubule-associated protein tau isoform X1 [K04380]
* Psmb6 (116077049): proteasome subunit beta type-6 [K02738; EC 3.4.25.1]
* Atp5mc1 (116077055): ATP synthase F(0) complex subunit C1, mitochondrial [K02128]
* Tp53 (116077116): cellular tumor antigen p53 isoform X1 [K04451]
* Ndufb10 (116077266): NADH dehydrogenase [ubiquinone] 1 beta subcomplex subunit 10 [K03966]
* Psmd11 (116077281): 26S proteasome non-ATPase regulatory subunit 11 [K03036]
* 116077290: ubiquinol-cytochrome c reductase subunit 8 [K00418]
* Slc39a11 (116077347): zinc transporter ZIP11 isoform X1 [K14717]
* Ubb (116077385): polyubiquitin-B [K08770]
* Ndufa1 (116077484): NADH dehydrogenase [ubiquinone] 1 alpha subcomplex subunit 1 [K03945]
* Atp5pd (116077859): ATP synthase subunit d, mitochondrial [K02138]
* Psmd12 (116077868): 26S proteasome non-ATPase regulatory subunit 12 [K03035]
* Psmd3 (116077881): 26S proteasome non-ATPase regulatory subunit 3 [K03033]
* Ube2g1 (116077899): ubiquitin-conjugating enzyme E2 G1 [K10575; EC 2.3.2.23]
* Lrrk2 (116078213): leucine-rich repeat serine/threonine-protein kinase 2 [K08844; EC 2.7.11.1]
* Dusp1 (116078286): dual specificity protein phosphatase 1 [K21278; EC 3.1.3.16, 3.1.3.48]
* Psmb3 (116078462): proteasome subunit beta type-3 [K02735; EC 3.4.25.1]
* Vdac1 (116078655): voltage-dependent anion-selective channel protein 1 [K05862]
* Psmb1 (116079278): proteasome subunit beta type-1 [K02732; EC 3.4.25.1]
* Psmc1 (116079645): 26S proteasome regulatory subunit 4 [K03062]
* Slc39a9 (116079709): zinc transporter ZIP9 [K14715]
* Ndufb1 (116079733): NADH dehydrogenase [ubiquinone] 1 beta subcomplex subunit 1 [K03957]
* Slc11a2 (116079784): natural resistance-associated macrophage protein 2 isoform X1 [K21398]
* Calm1 (116079808): calmodulin-1 [K02183]
* Calm2 (116079993): calmodulin-2 [K02183]
* Eif2s1 (116080060): eukaryotic translation initiation factor 2 subunit 1 [K03237]
* Psma6 (116080102): proteasome subunit alpha type-6 isoform X1 [K02730; EC 3.4.25.1]
* 116080143: ubiquitin [K08770]
* Psma3 (116080165): proteasome subunit alpha type-3 isoform X1 [K02727; EC 3.4.25.1]
* 116080263: cytochrome c oxidase subunit 8 [K02273]
* Cox7a2l (116080462): cytochrome c oxidase subunit 7a [K02270]
* Atp5mc2 (116080645): ATP synthase F(0) complex subunit C2, mitochondrial isoform X1 [K02128]
* Klc1 (116080751): kinesin light chain 1 isoform X1 [K10407]
* 116080991: NADH dehydrogenase (ubiquinone) 1 alpha subcomplex subunit 5 [K03949]
* Slc39a4 (116081410): zinc transporter ZIP4 [K14710]
* 116081777: calmodulin-like protein 3 [K02183]
* Psma2 (116081974): proteasome subunit alpha type-2 [K02726; EC 3.4.25.1]
* 116082198: cytochrome b-c1 complex subunit Rieske, mitochondrial [K00411; EC 7.1.1.8]
* 116082347: ubiquinol-cytochrome c reductase subunit 7 [K00417]
* 116082411: calmodulin-4 [K02183]
* Drd1 (116082435): D(1A) dopamine receptor [K04144]
* 116082439: cytochrome c oxidase subunit 6c [K02268]
* 116082443: LOW QUALITY PROTEIN: polyubiquitin-like [K08770]
* 116082579: F-type H+-transporting ATPase subunit gamma [K02136]
* Tubal3 (116082583): tubulin alpha chain-like 3 [K07374]
* Ndufb9 (116082796): NADH dehydrogenase [ubiquinone] 1 beta subcomplex subunit 9 isoform X1 [K03965]
* Slc6a3 (116083177): sodium-dependent dopamine transporter [K05036]
* Sdha (116083193): succinate dehydrogenase [ubiquinone] flavoprotein subunit, mitochondrial [K00234; EC 1.3.5.1]
* Ndufs6 (116083218): NADH dehydrogenase [ubiquinone] iron-sulfur protein 6, mitochondrial [K03939]
* 116083615: cytochrome c oxidase subunit 7c [K02272]
* Ndufs4 (116083700): NADH dehydrogenase [ubiquinone] iron-sulfur protein 4, mitochondrial [K03937]
* Trap1 (116084153): heat shock protein 75 kDa, mitochondrial [K09488]
* Vdac2 (116084380): voltage-dependent anion-selective channel protein 2 [K15040]
* Slc39a14 (116084433): zinc transporter ZIP14 isoform X1 [K14720]
* Psmc6 (116084504): 26S proteasome regulatory subunit 10B [K03064]
* Psmd6 (116084513): 26S proteasome non-ATPase regulatory subunit 6 isoform X1 [K03037]
* Ppif (116084704): peptidyl-prolyl cis-trans isomerase F, mitochondrial [K09565; EC 5.2.1.8]
* Camk2g (116084777): calcium/calmodulin-dependent protein kinase type II subunit gamma isoform X1 [K04515; EC 2.7.11.17]
* Slc39a2 (116084823): zinc transporter ZIP2 isoform X1 [K14709]
* Psmb5 (116084899): proteasome subunit beta type-5 [K02737; EC 3.4.25.1]
* Mapk8 (116085336): mitogen-activated protein kinase 8 isoform X1 [K04440; EC 2.7.11.24]
* Ube2l3 (116085649): ubiquitin-conjugating enzyme E2 L3 isoform X1 [K04552; EC 2.3.2.23]
* Septin5 (116085697): septin-5 isoform X1 [K04557]
* Psmd2 (116085728): 26S proteasome non-ATPase regulatory subunit 2 [K03028]
* Adcy5 (116085856): adenylate cyclase type 5 [K08045; EC 4.6.1.1]
* Ndufb4 (116085890): NADH dehydrogenase [ubiquinone] 1 beta subcomplex subunit 4 [K03960]
* Sod1 (116086109): superoxide dismutase [Cu-Zn] [K04565; EC 1.15.1.1]
* Atp5po (116086146): ATP synthase subunit O, mitochondrial [K02137]
* Kif5b (116086810): kinesin-1 heavy chain isoform X1 [K10396; EC 5.6.1.3]
* Psma8 (116086864): proteasome subunit alpha-type 8 [K02731; EC 3.4.25.1]
* Slc39a6 (116086926): zinc transporter ZIP6 [K14712]
* Ndufa2 (116087026): NADH dehydrogenase [ubiquinone] 1 alpha subcomplex subunit 2 [K03946]
* Sncaip (116087159): synphilin-1 isoform X1 [K04558]
* Camk2a (116087223): calcium/calmodulin-dependent protein kinase type II subunit alpha isoform X1 [K04515; EC 2.7.11.17]
* Gnal (116087292): guanine nucleotide-binding protein G(olf) subunit alpha isoform X1 [K04633]
* Tubb6 (116087298): tubulin beta-6 chain [K07375]
* Atp5f1a (116087380): ATP synthase subunit alpha, mitochondrial [K02132]
* 116087411: ubiquitin-conjugating enzyme E2 L3-like isoform X1 [K04552; EC 2.3.2.23]
* 116087665: ubiquitin-like [K08770]
* 116087988: cytochrome c oxidase subunit 7b [K02271]
* Ube2j1 (116087989): ubiquitin-conjugating enzyme E2 J1 isoform X1 [K10578; EC 2.3.2.23]
* 116088312: cytochrome c oxidase subunit 5b [K02265]
* Slc39a10 (116088418): zinc transporter ZIP10 isoform X1 [K14716]
* Ndufb3 (116088464): NADH dehydrogenase [ubiquinone] 1 beta subcomplex subunit 3 [K03959]
* Psmd1 (116088686): 26S proteasome non-ATPase regulatory subunit 1 [K03032]
* Ndufa10 (116088778): NADH dehydrogenase [ubiquinone] 1 alpha subcomplex subunit 10, mitochondrial [K03954]
* Ndufv2 (116088857): NADH dehydrogenase [ubiquinone] flavoprotein 2, mitochondrial [K03943; EC 7.1.1.2]
* 116088942: tubulin alpha chain-like [K07374]
* Ndufs1 (116089452): NADH-ubiquinone oxidoreductase 75 kDa subunit, mitochondrial [K03934; EC 7.1.1.2]
* Tubb4b (116089797): tubulin beta-4B chain [K07375]
* Hspa5 (116090044): endoplasmic reticulum chaperone BiP [K09490; EC 5.6.1.10]
* Ndufa8 (116090075): NADH dehydrogenase [ubiquinone] 1 alpha subcomplex subunit 8 [K03952]
* Psmb7 (116090105): proteasome subunit beta type-7 [K02739; EC 3.4.25.1]
* Kif5c (116090151): kinesin heavy chain [K10396; EC 5.6.1.3]
* Psmd14 (116090221): 26S proteasome non-ATPase regulatory subunit 14 [K03030]
* Atp5mc3 (116090323): ATP synthase F(0) complex subunit C3, mitochondrial [K02128]
* Nfe2l2 (116090338): nuclear factor erythroid 2-related factor 2 isoform X1 [K05638]
* 116090342: cytochrome c [K08738]
* Ube2l6 (116090402): ubiquitin/ISG15-conjugating enzyme E2 L6 isoform X1 [K04553; EC 2.3.2.23]
* Ndufs3 (116090451): NADH dehydrogenase [ubiquinone] iron-sulfur protein 3, mitochondrial [K03936; EC 7.1.1.2]
* Psmc3 (116090454): 26S proteasome regulatory subunit 6A [K03065]
* Slc39a13 (116090456): zinc transporter ZIP13 isoform X1 [K14719]
* Ryr3 (116090647): ryanodine receptor 3 isoform X1 [K04963]
* Bcl2l1 (116091179): bcl-2-like protein 1 [K04570]
* Slc25a5 (116091233): ADP/ATP translocase 2 [K05863]
* Plcg1 (116091317): 1-phosphatidylinositol 4,5-bisphosphate phosphodiesterase gamma-1 isoform X1 [K01116; EC 3.1.4.11]
* 116091495: guanine nucleotide-binding protein G(s) subunit alpha isoforms short isoform X1 [K04632]
* 116091496: neuroendocrine secretory protein 55 [K04632]
* Tubb1 (116091502): tubulin beta-1 chain [K07375]
* Atp5f1e (116091503): ATP synthase subunit epsilon, mitochondrial [K02135]
* Psma7 (116091522): proteasome subunit alpha type-7 [K02731; EC 3.4.25.1]
* Adrm1 (116091526): proteasomal ubiquitin receptor ADRM1 [K06691]
* Maob (116091802): amine oxidase [flavin-containing] B isoform X1 [K00274; EC 1.4.3.4]
* Slc39a12 (116091857): zinc transporter ZIP12 [K14718]
* 116092456: cytochrome c oxidase subunit 4 [K02263]
* Slc39a1 (116093213): zinc transporter ZIP1 [K14709]
* Psmb4 (116093378): proteasome subunit beta type-4 [K02736; EC 3.4.25.1]
* Psmd4 (116093388): 26S proteasome non-ATPase regulatory subunit 4 isoform X1 [K03029]
* Atp5pb (116093578): ATP synthase F(0) complex subunit B1, mitochondrial [K02127]
* Gnai3 (116093617): guanine nucleotide-binding protein G(i) subunit alpha [K04630]
* Psma5 (116093624): proteasome subunit alpha type-5 [K02729; EC 3.4.25.1]
* Camk2d (116093748): calcium/calmodulin-dependent protein kinase type II subunit delta isoform X1 [K04515; EC 2.7.11.17]
* Slc39a8 (116093826): zinc transporter ZIP8 [K14714]
* Prkacb (116093928): cAMP-dependent protein kinase catalytic subunit beta isoform X1 [K04345; EC 2.7.11.11]
* Slc25a31 (116094815): ADP/ATP translocase 4 [K05863]
* Mfn1 (116095059): mitofusin-1 [K21356; EC 3.6.5.-]
* Ndufb5 (116095068): NADH dehydrogenase [ubiquinone] 1 beta subcomplex subunit 5, mitochondrial [K03961]
* Ndufb6 (116095820): NADH dehydrogenase [ubiquinone] 1 beta subcomplex subunit 6 [K03962]
* Txn (116096063): thioredoxin [K03671]
* 116096453: ubiquinol-cytochrome c reductase subunit 6 [K00416]
* Ndufs5 (116096591): NADH dehydrogenase [ubiquinone] iron-sulfur protein 5 [K03938]
* Psmb2 (116096647): proteasome subunit beta type-2 [K02734; EC 3.4.25.1]
* Pink1 (116096899): serine/threonine-protein kinase PINK1, mitochondrial [K05688; EC 2.7.11.1]
* Sdhb (116096943): succinate dehydrogenase [ubiquinone] iron-sulfur subunit, mitochondrial [K00235; EC 1.3.5.1]
* Casp9 (116096967): caspase-9 [K04399; EC 3.4.22.62]
* Mfn2 (116097001): mitofusin-2 [K06030; EC 3.6.5.-]
* Park7 (116097068): protein/nucleic acid deglycase DJ-1 [K05687; EC 3.5.1.124]
* Ube2j2 (116097166): ubiquitin-conjugating enzyme E2 J2 isoform X1 [K04554; EC 2.3.2.23]
* 116097497: guanine nucleotide-binding protein G(i) subunit alpha-1 [K04630]
* Psmc2 (116097517): 26S proteasome regulatory subunit 7 [K03061]
* Map3k5 (116097922): mitogen-activated protein kinase kinase kinase 5 [K04426; EC 2.7.11.25]
* 116098456: tubulin alpha chain-like [K07374]
* Sem1 (116098557): 26S proteasome complex subunit SEM1 [K10881]
* Coxfa4 (116098581): cytochrome c oxidase subunit NDUFA4 [K03948]
* Ndufa5 (116098636): NADH dehydrogenase [ubiquinone] 1 alpha subcomplex subunit 5 [K03949]
* Gpr37 (116098640): prosaposin receptor GPR37 [K04243]
* Ndufb2 (116098773): NADH dehydrogenase [ubiquinone] 1 beta subcomplex subunit 2, mitochondrial [K03958]
* 116098897: cytochrome c [K08738]
* 116098989: F-type H+-transporting ATPase subunit gamma [K02136]
* Snca (116098998): alpha-synuclein [K04528]
* 116099029: voltage-dependent anion channel protein 1 [K05862]
* Eif2ak3 (116099053): eukaryotic translation initiation factor 2-alpha kinase 3 isoform X1 [K08860; EC 2.7.11.1]
* Htra2 (116099123): serine protease HTRA2, mitochondrial isoform X1 [K08669; EC 3.4.21.108]
* Itpr1 (116099362): inositol 1,4,5-trisphosphate receptor type 1 isoform X1 [K04958]
* Tuba8 (116099526): tubulin alpha-8 chain [K07374]
* 116099610: tubulin alpha-3 chain [K07374]
* Ndufa9 (116099623): NADH dehydrogenase [ubiquinone] 1 alpha subcomplex subunit 9, mitochondrial [K03953]
* 116099794: tubulin alpha-3 chain [K07374]
* Itpr2 (116099798): inositol 1,4,5-trisphosphate receptor type 2 [K04959]
* Psmd8 (116100325): 26S proteasome non-ATPase regulatory subunit 8 [K03031]
* 116100436: cytochrome c oxidase subunit 7a [K02270]
* 116100918: cytochrome c oxidase subunit 6a [K02266]
* 116100960: cytochrome c oxidase subunit 8 [K02273]
* Psmd13 (116101375): 26S proteasome non-ATPase regulatory subunit 13 [K03039]
* Ndufa3 (116101528): NADH dehydrogenase [ubiquinone] 1 alpha subcomplex subunit 3 [K03947]
* 116101559: cytochrome c oxidase subunit 6b [K02267]
* Calm3 (116101711): calmodulin-3 [K02183]
* Klc3 (116101752): kinesin light chain 3 [K10407]
* Psmc4 (116101900): 26S proteasome regulatory subunit 6B [K03063]
* 116101988: cytochrome c oxidase subunit 6b [K02267]
* Bax (116102201): apoptosis regulator BAX isoform X1 [K02159]
* Ndufc2 (116102591): NADH dehydrogenase [ubiquinone] 1 subunit C2 [K03968]
* 116102663: calmodulin-like [K02183]
* Psma1 (116102829): proteasome subunit alpha type-1 [K02725; EC 3.4.25.1]
* 116102887: ubiquinol-cytochrome c reductase core subunit 2 [K00415]
* Ndufab1 (116102910): acyl carrier protein, mitochondrial [K03955]
* Atf6 (116103242): cyclic AMP-dependent transcription factor ATF-6 alpha isoform X1 [K09054]
* Th (116103251): tyrosine 3-monooxygenase isoform X1 [K00501; EC 1.14.16.2]
* Ndufs8 (116103302): NADH dehydrogenase [ubiquinone] iron-sulfur protein 8, mitochondrial [K03941; EC 7.1.1.2]
* Ndufv1 (116103309): NADH dehydrogenase [ubiquinone] flavoprotein 1, mitochondrial [K03942; EC 7.1.1.2]
* Sdhc (116103322): succinate dehydrogenase cytochrome b560 subunit, mitochondrial [K00236]
* Ndufs2 (116103359): NADH dehydrogenase [ubiquinone] iron-sulfur protein 2, mitochondrial [K03935; EC 7.1.1.2]
* Klc2 (116103373): kinesin light chain 2 [K10407]
* 116103484: cytochrome c oxidase subunit 8 [K02273]
* Ndufb8 (116103899): NADH dehydrogenase [ubiquinone] 1 beta subcomplex subunit 8, mitochondrial [K03964]
* Slc18a2 (116104058): synaptic vesicular amine transporter isoform X1 [K08155]
* ND1 (34682989): NADH dehydrogenase subunit 1 [K03878; EC 7.1.1.2]
* ND2 (34682993): NADH dehydrogenase subunit 2 [K03879; EC 7.1.1.2]
* COX1 (34682999): cytochrome c oxidase subunit I [K02256; EC 7.1.1.9]
* COX2 (34683002): cytochrome c oxidase subunit II [K02261]
* ATP8 (34683004): ATP synthase F0 subunit 8 [K02125]
* ATP6 (34683005): ATP synthase F0 subunit 6 [K02126]
* COX3 (34683006): cytochrome c oxidase subunit III [K02262]
* ND3 (34683008): NADH dehydrogenase subunit 3 [K03880; EC 7.1.1.2]
* ND4L (34683010): NADH dehydrogenase subunit 4L [K03882; EC 7.1.1.2]
* ND4 (34683011): NADH dehydrogenase subunit 4 [K03881; EC 7.1.1.2]
* ND5 (34683015): NADH dehydrogenase subunit 5 [K03883; EC 7.1.1.2]
* ND6 (34683016): NADH dehydrogenase subunit 6 [K03884; EC 7.1.1.2]
* CYTB (34683018): cytochrome b [K00412]

Compounds on the reference map, across all species
ATP; Oxygen; ADP; Orthophosphate; Diphosphate; AMP; Hydrogen peroxide; Manganese; Calcium cation; L-Tyrosine; Diacylglycerol; Adenosine; 3,4-Dihydroxy-L-phenylalanine; 3',5'-Cyclic AMP; Superoxide; D-myo-Inositol 1,4,5-trisphosphate; Dopamine; 3,4-Dihydroxyphenylacetaldehyde; 1-Methyl-4-phenyl-1,2,3,6-tetrahydropyridine; Rotenone; 1-Methyl-4-phenylpyridinium; Paraquat; Maneb; Hydroxyl radical; Dopamine quinone; Reactive oxygen species

Name of this pathway: Parkinson disease - Mastomys coucha (southern multimammate mouse)
KEGG pathway mcoc05012
Class: Human Diseases > Neurodegenerative disease

Parkinson disease (PD) is a progressive neurodegenerative movement disorder that results primarily from the death of dopaminergic (DA) neurons in the substantia nigra pars compacta (SNc). Both environmental factors and mutations in familial PD-linked genes such as SNCA, Parkin, DJ-1, PINK1 and LRRK2 are associated with PD pathogenesis. These pathogenic mutations and environmental factors are known to cause disease due to oxidative stress, intracellular Ca2+ homeostasis impairment, mitochondrial dysfunctions and altered protein handling compromising key roles of DA neuronal function and survival. The demise of DA neurons located in the SNc leads to a drop in the dopaminergic input to the striatum, which is hypothesized to impede movement by inducing hypo and hyper activity in striatal spiny projection neurons (SPNs) of the direct (dSPNs) and indirect (iSPNs) pathways in the basal ganglia, respectively.

Diseases
* Parkinson disease (H00057)

Related pathways
* Oxidative phosphorylation; Tyrosine metabolism; Proteasome; Calcium signaling pathway; Ubiquitin mediated proteolysis; Mitophagy - animal; Protein processing in endoplasmic reticulum; Apoptosis; Dopaminergic synapse
